L-histidine biosynthesis in Arthrobacter globiformis NBRC 12137

Class: Amino-acid biosynthesis. Proteins placed by automatic annotation (unreviewed entries).

Sub-pathway: L-histidine from 5-phospho-alpha-D-ribose 1-diphosphate
Step 1 of 9: ATP phosphoribosyltransferase (EC 2.4.2.17). Genes: hisG (ARGLB_051_00050, H0QLX6)
  1-(5-phospho-beta-D-ribosyl)-ATP + diphosphate = 5-phospho-alpha-D-ribose 1-diphosphate + ATP [RHEA:18473]
Step 2 of 9: phosphoribosyl-ATP diphosphatase (EC 3.6.1.31). Genes: hisE (ARGLB_051_00060, H0QLX7)
  1-(5-phospho-beta-D-ribosyl)-ATP + H2O = 1-(5-phospho-beta-D-ribosyl)-5'-AMP + diphosphate + H(+) [RHEA:22828]
Step 3 of 9: phosphoribosyl-AMP cyclohydrolase (EC 3.5.4.19). Genes: hisI (ARGLB_040_00010, H0QL47)
  1-(5-phospho-beta-D-ribosyl)-5'-AMP + H2O = 1-(5-phospho-beta-D-ribosyl)-5-[(5-phospho-beta-D-ribosylamino)methylideneamino]imidazole-4-carboxamide [RHEA:20049]
Step 4 of 9: 1-(5-phosphoribosyl)-5-[(5-phosphoribosylamino)methylideneamino]imidazole-4-carboxamide isomerase (EC 5.3.1.16). Genes: hisA (ARGLB_016_00370, H0QI74)
  1-(5-phospho-beta-D-ribosyl)-5-[(5-phospho-beta-D-ribosylamino)methylideneamino]imidazole-4-carboxamide = 5-[(5-phospho-1-deoxy-D-ribulos-1-ylimino)methylamino]-1-(5-phospho-beta-D-ribosyl)imidazole-4-carboxamide [RHEA:15469]
Step 5 of 9: imidazole glycerol-phosphate synthase (EC 4.3.2.10). Genes: hisF (ARGLB_051_00040, H0QLX5)
  5-[(5-phospho-1-deoxy-D-ribulos-1-ylimino)methylamino]-1-(5-phospho-beta-D-ribosyl)imidazole-4-carboxamide + L-glutamine = D-erythro-1-(imidazol-4-yl)glycerol 3-phosphate + 5-amino-1-(5-phospho-beta-D-ribosyl)imidazole-4-carboxamide + L-glutamate + H(+) [RHEA:24793]
Step 5 of 9: imidazole glycerol-phosphate synthase (EC 4.3.2.10); glutaminase (EC 3.5.1.2). Genes: hisH (ARGLB_016_00390, H0QI76)
  5-[(5-phospho-1-deoxy-D-ribulos-1-ylimino)methylamino]-1-(5-phospho-beta-D-ribosyl)imidazole-4-carboxamide + L-glutamine = D-erythro-1-(imidazol-4-yl)glycerol 3-phosphate + 5-amino-1-(5-phospho-beta-D-ribosyl)imidazole-4-carboxamide + L-glutamate + H(+) [RHEA:24793]
  L-glutamine + H2O = L-glutamate + NH4(+) [RHEA:15889]
Step 6 of 9: imidazoleglycerol-phosphate dehydratase (EC 4.2.1.19). Genes: hisB (ARGLB_016_00400, H0QI77)
  D-erythro-1-(imidazol-4-yl)glycerol 3-phosphate = 3-(imidazol-4-yl)-2-oxopropyl phosphate + H2O [RHEA:11040]
Step 7 of 9: histidinol-phosphate transaminase (EC 2.6.1.9). Genes: hisC (ARGLB_016_00410, H0QI78), aroT (ARGLB_092_00390, H0QSJ5)
  L-histidinol phosphate + 2-oxoglutarate = 3-(imidazol-4-yl)-2-oxopropyl phosphate + L-glutamate [RHEA:23744]
Step 8 of 9: histidinol-phosphatase (EC 3.1.3.15). Genes: hisN (ARGLB_085_00690, H0QRQ0)
  L-histidinol phosphate + H2O = L-histidinol + phosphate [RHEA:14465]
Step 9 of 9: histidinol dehydrogenase (EC 1.1.1.23). Genes: hisD (ARGLB_051_01040, H0QM72)
  L-histidinol + 2 NAD(+) + H2O = L-histidine + 2 NADH + 3 H(+) [RHEA:20641]
